EMBL GEMs Bacillus fastidiosus NBRC 101226: Transport, Inner Membrane
Organism: Bacillus fastidiosus NBRC 101226
71 reactions and 42 genes.
The model file names no subsystems; reactions are grouped by the subsystem or pathway that their identifiers have in BiGG, VMH, KEGG or MetaCyc, so a group may be only a fragment of its pathway.

reaction | equation | compartment | EC | gene rule | PMID
2-Acyl-sn-glycero-3-phosphoethanolamine (n-C12:0) transporter via facilitated diffusion (periplasm) | 2-Acyl-sn-glycero-3-phosphoethanolamine (n-C12:0) [periplasm] => 2-Acyl-sn-glycero-3-phosphoethanolamine (n-C12:0) [cytosol] | several | - | - | -
2-Acyl-sn-glycero-3-phosphoethanolamine (n-C14:0) transporter via facilitated diffusion (periplasm) | 2-Acyl-sn-glycero-3-phosphoethanolamine (n-C14:0) [periplasm] => 2-Acyl-sn-glycero-3-phosphoethanolamine (n-C14:0) [cytosol] | several | - | - | -
2-Acyl-sn-glycero-3-phosphoethanolamine (n-C14:1) transporter via facilitated diffusion (periplasm) | 2-Acyl-sn-glycero-3-phosphoethanolamine (n-C14:1) [periplasm] => 2-Acyl-sn-glycero-3-phosphoethanolamine (n-C14:1) [cytosol] | several | - | - | -
2-Acyl-sn-glycero-3-phosphoethanolamine (n-C16:0) transporter via facilitated diffusion (periplasm) | 2-Acyl-sn-glycero-3-phosphoethanolamine (n-C16:0) [periplasm] => 2-Acyl-sn-glycero-3-phosphoethanolamine (n-C16:0) [cytosol] | several | - | - | -
2-Acyl-sn-glycero-3-phosphoethanolamine (n-C18:0) transporter via facilitated diffusion (periplasm) | 2-Acyl-sn-glycero-3-phosphoethanolamine (n-C18:0) [periplasm] => 2-Acyl-sn-glycero-3-phosphoethanolamine (n-C18:0) [cytosol] | several | - | - | -
2-Acyl-sn-glycero-3-phosphoethanolamine (n-C18:1) transporter via facilitated diffusion (periplasm) | 2-Acyl-sn-glycero-3-phosphoethanolamine (n-C18:1) [periplasm] => 2-Acyl-sn-glycero-3-phosphoethanolamine (n-C18:1) [cytosol] | several | - | - | -
2-Acyl-sn-glycero-3-phosphoglycerol (n-C16:1) transporter via facilitated diffusion (periplasm) | 2-Acyl-sn-glycero-3-phosphoglycerol (n-C16:1) [periplasm] => 2-Acyl-sn-glycero-3-phosphoglycerol (n-C16:1) [cytosol] | several | - | - | -
3OXOADPt LPAREN pp RPAREN | H+ [periplasm] + 3-Oxoadipate [periplasm] <=> H+ [cytosol] + 3-Oxoadipate [cytosol] | several | - | - | -
4-hydroxybenzoaldehyde transport in via proton symport  (periplasm) | H+ [periplasm] + 4-Hydroxybenzaldehyde [periplasm] => H+ [cytosol] + 4-Hydroxybenzaldehyde [cytosol] | several | - | - | -
4 hydroxyphenylacetate transport in via proton symport periplasm | H+ [periplasm] + 4-Hydroxyphenylacetate [periplasm] => H+ [cytosol] + 4-Hydroxyphenylacetate [cytosol] | several | - | BFA01S_RS02805 [WP_066225513_1] | -
D-alanyl-D-alanine (DalaDala) transport via ABC system (periplasm) | ATP [cytosol] + H2O [cytosol] + D-Alanyl-D-alanine [periplasm] => ADP [cytosol] + D-Alanyl-D-alanine [cytosol] + H+ [cytosol] + Phosphate [cytosol] | several | - | - | -
L-alanine transport in via proton symport (periplasm) | L-Alanine [periplasm] + H+ [periplasm] => L-Alanine [cytosol] + H+ [cytosol] | several | - | BFA01S_RS08490 [WP_066228401_1] | -
Allantoin transport in via proton symport (periplasm) | Allantoin [periplasm] + H+ [periplasm] <=> Allantoin [cytosol] + H+ [cytosol] | several | - | allW [WP_066232604_1] | -
L-arabinose transport via proton antiport (periplasm) | L-Arabinose [cytosol] + H+ [periplasm] => H+ [cytosol] + L-Arabinose [periplasm] | several | - | BFA01S_RS07820 [WP_066228010_1] or BFA01S_RS14255 [WP_066231807_1] | -
L-arginine transport via ABC system (periplasm) | ATP [cytosol] + H2O [cytosol] + L-Arginine [periplasm] => ADP [cytosol] + L-Arginine [cytosol] + H+ [cytosol] + Phosphate [cytosol] | several | 3.6.3.21 | BFA01S_RS08620 [WP_066228474_1] and BFA01S_RS08625 [WP_066228478_1] | -
Beta-alanine transport in via proton symport (periplasm) | Beta-Alanine [periplasm] + H+ [periplasm] => Beta-Alanine [cytosol] + H+ [cytosol] | several | - | BFA01S_RS08490 [WP_066228401_1] | -
Butanesulfonate transport via ABC system (periplasm) | ATP [cytosol] + H2O [cytosol] + Butanesulfonate [periplasm] => ADP [cytosol] + Butanesulfonate [cytosol] + H+ [cytosol] + Phosphate [cytosol] | several | - | (BFA01S_RS03165 [WP_066225658_1] and BFA01S_RS09835 [WP_066229209_1] and WP_082799885.1) or (BFA01S_RS04620 [WP_066226369_1] and BFA01S_RS04625 [WP_066226371_1] and BFA01S_RS08690 [WP_066228527_1]) or (BFA01S_RS09835 [WP_066229209_1] and BFA01S_RS12985 [WP_066231042_1] and WP_082799885.1) or (BFA01S_RS17045 [WP_066233415_1] and BFA01S_RS17050 [WP_066233417_1] and BFA01S_RS10015 [WP_082799944_1]) | -
Butyrate transport via proton symport, reversible (periplasm) | Butyrate (n-C4:0) [periplasm] + H+ [periplasm] <=> Butyrate (n-C4:0) [cytosol] + H+ [cytosol] | several | - | - | -
Benzaldehyde transport in via proton symport (periplasm) | H+ [periplasm] + Benzaldehyde [periplasm] => H+ [cytosol] + Benzaldehyde [cytosol] | several | - | - | -
Benzoate transport in via proton symport (periplasm) | H+ [periplasm] + Benzoate [periplasm] => H+ [cytosol] + Benzoate [cytosol] | several | - | WP_066230782.1 | -
CO2 transporter via diffusion (periplasm) | CO2 [periplasm] <=> CO2 [cytosol] | several | - | none (spontaneous) | -
L-carnitine outward transport (H+ antiport) | L-Carnitine [periplasm] + H+ [periplasm] <=> L-Carnitine [cytosol] + H+ [cytosol] | several | - | - | -
Chromate transport via ABC system (periplasm) | ATP [cytosol] + H2O [cytosol] + Chromate [periplasm] => ADP [cytosol] + H+ [cytosol] + Phosphate [cytosol] + Chromate [cytosol] | several | - | BFA01S_RS04740 [WP_066226414_1] and cysT [WP_066226416_1] and cysW [WP_066226418_1] and BFA01S_RS04755 [WP_066226419_1] | -
L-cysteine export via facilitated transport | L-Cysteine [cytosol] => L-Cysteine [periplasm] | several | - | BFA01S_RS06370 [WP_066227161_1] or BFA01S_RS10645 [WP_066229670_1] or BFA01S_RS16950 [WP_066233396_1] | -
D-alanine transport in via proton symport (periplasm) | D-Alanine [periplasm] + H+ [periplasm] => D-Alanine [cytosol] + H+ [cytosol] | several | - | BFA01S_RS08490 [WP_066228401_1] | -
D-serine transport in via proton symport (periplasm) | H+ [periplasm] + D-Serine [periplasm] => H+ [cytosol] + D-Serine [cytosol] | several | - | BFA01S_RS08490 [WP_066228401_1] | -
Ethanesulfonate transport via ABC system (periplasm) | ATP [cytosol] + H2O [cytosol] + Ethanesulfonate [periplasm] => ADP [cytosol] + Ethanesulfonate [cytosol] + H+ [cytosol] + Phosphate [cytosol] | several | - | (BFA01S_RS03165 [WP_066225658_1] and BFA01S_RS09835 [WP_066229209_1] and WP_082799885.1) or (BFA01S_RS04620 [WP_066226369_1] and BFA01S_RS04625 [WP_066226371_1] and BFA01S_RS08690 [WP_066228527_1]) or (BFA01S_RS09835 [WP_066229209_1] and BFA01S_RS12985 [WP_066231042_1] and WP_082799885.1) or (BFA01S_RS17045 [WP_066233415_1] and BFA01S_RS17050 [WP_066233417_1] and BFA01S_RS10015 [WP_082799944_1]) | -
Ethanol reversible transport via diffusion (periplasm) | Ethanol [periplasm] <=> Ethanol [cytosol] | several | - | none (spontaneous) | -
Fatty-acid--CoA ligase (isovalerate transport via vectoral Co-A coupling) | ATP [cytosol] + CoA [cytosol] + H+ [periplasm] + 3-Methylbutanoic acid [periplasm] => AMP [cytosol] + H+ [cytosol] + Diphosphate [cytosol] + Isovaleryl-CoA [cytosol] | several | - | - | -
Formaldehyde transport via diffusion (periplasm) | Formaldehyde [periplasm] <=> Formaldehyde [cytosol] | several | - | none (spontaneous) | -
Enterochelin transport (secretion) | Enterochelin [cytosol] + H+ [periplasm] => H+ [cytosol] + Enterochelin [periplasm] | several | - | - | -
Formate transport via diffusion (cytoplasm to periplasm) | Formate [cytosol] => Formate [periplasm] | several | - | - | -
D-galactarte transport via proton symport, reversible (periplasm) | D-Galactarate [periplasm] + H+ [periplasm] <=> D-Galactarate [cytosol] + H+ [cytosol] | several | - | BFA01S_RS20720 [WP_066235415_1] | -
D-glucarate transport via proton symport, reversible (periplasm) | D-Glucarate [periplasm] + H+ [periplasm] <=> D-Glucarate [cytosol] + H+ [cytosol] | several | - | BFA01S_RS20720 [WP_066235415_1] | -
Glycerol transport via channel (periplasm) | Glycerol [cytosol] <=> Glycerol [periplasm] | several | - | none (spontaneous) | -
Glycine transport in via proton symport (periplasm) | Glycine [periplasm] + H+ [periplasm] => Glycine [cytosol] + H+ [cytosol] | several | - | BFA01S_RS08490 [WP_066228401_1] | -
H2O transport via diffusion (periplasm) | H2O [periplasm] <=> H2O [cytosol] | several | - | none (spontaneous) | -
Hexanoate transport via proton symport, reversible (periplasm) | H+ [periplasm] + Hexanoate (n-C6:0) [periplasm] <=> H+ [cytosol] + Hexanoate (n-C6:0) [cytosol] | several | - | - | -
L-histidine transport via ABC system (periplasm) | ATP [cytosol] + H2O [cytosol] + L-Histidine [periplasm] => ADP [cytosol] + H+ [cytosol] + L-Histidine [cytosol] + Phosphate [cytosol] | several | 3.6.3.21 | BFA01S_RS08620 [WP_066228474_1] and BFA01S_RS08625 [WP_066228478_1] | -
L-histidine reversible transport via proton symport (periplasm) | H+ [periplasm] + L-Histidine [periplasm] <=> H+ [cytosol] + L-Histidine [cytosol] | several | - | BFA01S_RS09100 [WP_066228763_1] | -
Isethionate transport via ABC system (periplasm) | ATP [cytosol] + H2O [cytosol] + Isethionic acid [periplasm] => ADP [cytosol] + H+ [cytosol] + Isethionic acid [cytosol] + Phosphate [cytosol] | several | - | (BFA01S_RS03165 [WP_066225658_1] and BFA01S_RS09835 [WP_066229209_1] and WP_082799885.1) or (BFA01S_RS04620 [WP_066226369_1] and BFA01S_RS04625 [WP_066226371_1] and BFA01S_RS08690 [WP_066228527_1]) or (BFA01S_RS09835 [WP_066229209_1] and BFA01S_RS12985 [WP_066231042_1] and WP_082799885.1) or (BFA01S_RS17045 [WP_066233415_1] and BFA01S_RS17050 [WP_066233417_1] and BFA01S_RS10015 [WP_082799944_1]) | -
L-cysteate transport via ABC system (periplasm) | ATP [cytosol] + H2O [cytosol] + L-Cysteate [periplasm] => ADP [cytosol] + H+ [cytosol] + Phosphate [cytosol] + L-Cysteate [cytosol] | several | - | BFA01S_RS04620 [WP_066226369_1] and BFA01S_RS04625 [WP_066226371_1] and BFA01S_RS08690 [WP_066228527_1] | -
L-lysine transport via ABC system (periplasm) | ATP [cytosol] + H2O [cytosol] + L-Lysine [periplasm] => ADP [cytosol] + H+ [cytosol] + L-Lysine [cytosol] + Phosphate [cytosol] | several | 3.6.3.21 | BFA01S_RS08620 [WP_066228474_1] and BFA01S_RS08625 [WP_066228478_1] | -
L-lysine transport in via proton symport (periplasm) | H+ [periplasm] + L-Lysine [periplasm] => H+ [cytosol] + L-Lysine [cytosol] | several | - | BFA01S_RS12480 [WP_066230753_1] or WP_082800109.1 | -
Melibiose transport in via antiport (periplasm) | Melibiose [cytosol] + H+ [periplasm] => H+ [cytosol] + Melibiose [periplasm] | several | - | BFA01S_RS07820 [WP_066228010_1] or BFA01S_RS14255 [WP_066231807_1] | -
Methanol reversible transport via diffusion (periplasm) | Methanol [periplasm] <=> Methanol [cytosol] | several | - | none (spontaneous) | -
Methanesulfonate transport via ABC system (periplasm) | ATP [cytosol] + H2O [cytosol] + Methanesulfonate [periplasm] => ADP [cytosol] + H+ [cytosol] + Methanesulfonate [cytosol] + Phosphate [cytosol] | several | - | (BFA01S_RS03165 [WP_066225658_1] and BFA01S_RS09835 [WP_066229209_1] and WP_082799885.1) or (BFA01S_RS04620 [WP_066226369_1] and BFA01S_RS04625 [WP_066226371_1] and BFA01S_RS08690 [WP_066228527_1]) or (BFA01S_RS09835 [WP_066229209_1] and BFA01S_RS12985 [WP_066231042_1] and WP_082799885.1) or (BFA01S_RS17045 [WP_066233415_1] and BFA01S_RS17050 [WP_066233417_1] and BFA01S_RS10015 [WP_082799944_1]) | -
Phosphatidylethanolamine transport via ABC system (n-C12:0, periplasm) | ATP [cytosol] + H2O [cytosol] + Phosphatidylethanolamine (didodecanoyl, n-C12:0) [cytosol] => ADP [cytosol] + H+ [cytosol] + Phosphate [cytosol] + Phosphatidylethanolamine (didodecanoyl, n-C12:0) [periplasm] | several | - | BFA01S_RS05655 [WP_066226778_1] or BFA01S_RS08455 [WP_066228370_1] or BFA01S_RS09665 [WP_066229111_1] | -
Phosphatidylethanolamine transport via ABC system (n-C14:0, periplasm) | ATP [cytosol] + H2O [cytosol] + Phosphatidylethanolamine (ditetradecanoyl, n-C14:0) [cytosol] => ADP [cytosol] + H+ [cytosol] + Phosphate [cytosol] + Phosphatidylethanolamine (ditetradecanoyl, n-C14:0) [periplasm] | several | - | BFA01S_RS05655 [WP_066226778_1] or BFA01S_RS08455 [WP_066228370_1] or BFA01S_RS09665 [WP_066229111_1] | -
Phosphatidylethanolamine transport via ABC system (n-C14:1, periplasm) | ATP [cytosol] + H2O [cytosol] + Phosphatidylethanolamine (ditetradec-7-enoyl, n-C14:1) [cytosol] => ADP [cytosol] + H+ [cytosol] + Phosphate [cytosol] + Phosphatidylethanolamine (ditetradec-7-enoyl, n-C14:1) [periplasm] | several | - | BFA01S_RS05655 [WP_066226778_1] or BFA01S_RS08455 [WP_066228370_1] or BFA01S_RS09665 [WP_066229111_1] | -
Phosphatidylethanolamine transport via ABC system (n-C16:0, periplasm) | ATP [cytosol] + H2O [cytosol] + Phosphatidylethanolamine (dihexadecanoyl, n-C16:0) [cytosol] => ADP [cytosol] + H+ [cytosol] + Phosphate [cytosol] + Phosphatidylethanolamine (dihexadecanoyl, n-C16:0) [periplasm] | several | - | BFA01S_RS05655 [WP_066226778_1] or BFA01S_RS08455 [WP_066228370_1] or BFA01S_RS09665 [WP_066229111_1] | -
Phosphatidylethanolamine transport via ABC system (n-C18:0, periplasm) | ATP [cytosol] + H2O [cytosol] + Phosphatidylethanolamine (dioctadecanoyl, n-C18:0) [cytosol] => ADP [cytosol] + H+ [cytosol] + Phosphate [cytosol] + Phosphatidylethanolamine (dioctadecanoyl, n-C18:0) [periplasm] | several | - | BFA01S_RS05655 [WP_066226778_1] or BFA01S_RS08455 [WP_066228370_1] or BFA01S_RS09665 [WP_066229111_1] | -
Phosphatidylethanolamine transport via ABC system (n-C18:1, periplasm) | ATP [cytosol] + H2O [cytosol] + Phosphatidylethanolamine (dioctadec-11-enoyl, n-C18:1) [cytosol] => ADP [cytosol] + H+ [cytosol] + Phosphate [cytosol] + Phosphatidylethanolamine (dioctadec-11-enoyl, n-C18:1) [periplasm] | several | - | BFA01S_RS05655 [WP_066226778_1] or BFA01S_RS08455 [WP_066228370_1] or BFA01S_RS09665 [WP_066229111_1] | -
Phosphatidylglycerophosphate transport via ABC system (n-C16:1, periplasm) | ATP [cytosol] + H2O [cytosol] + Phosphatidylglycerophosphate (dihexadec-9-enoyl, n-C16:1) [cytosol] => ADP [cytosol] + H+ [cytosol] + Phosphate [cytosol] + Phosphatidylglycerophosphate (dihexadec-9-enoyl, n-C16:1) [periplasm] | several | - | BFA01S_RS05655 [WP_066226778_1] or BFA01S_RS08455 [WP_066228370_1] or BFA01S_RS09665 [WP_066229111_1] | -
Protoheme transport via ABC system (periplasm) | ATP [cytosol] + H2O [cytosol] + Protoheme [cytosol] => ADP [cytosol] + H+ [cytosol] + Phosphate [cytosol] + Protoheme [periplasm] | several | 3.6.3.41 | secDF [WP_066230409_1] and yajC [WP_066230419_1] and tgt [WP_066230421_1] | -
Na+/Propionate symporter (periplasm) | Sodium [periplasm] + Propionate (n-C3:0) [periplasm] => Sodium [cytosol] + Propionate (n-C3:0) [cytosol] | several | - | putP [WP_066230094_1] | -
L-proline reversible transport via proton symport (periplasm) | H+ [periplasm] + L-Proline [periplasm] <=> H+ [cytosol] + L-Proline [cytosol] | several | - | - | -
Na+/Proline-L symporter (periplasm) | Sodium [periplasm] + L-Proline [periplasm] => Sodium [cytosol] + L-Proline [cytosol] | several | - | putP [WP_066230094_1] | -
Putrescine transport via ABC system (periplasm) | ATP [cytosol] + H2O [cytosol] + Putrescine [periplasm] => ADP [cytosol] + H+ [cytosol] + Phosphate [cytosol] + Putrescine [cytosol] | several | 3.6.3.31 | WP_082799909.1 | -
Sulfite transport via ABC system (periplasm) | ATP [cytosol] + H2O [cytosol] + Sulfite [periplasm] => ADP [cytosol] + H+ [cytosol] + Phosphate [cytosol] + Sulfite [cytosol] | several | - | BFA01S_RS04740 [WP_066226414_1] and cysT [WP_066226416_1] and cysW [WP_066226418_1] and BFA01S_RS04755 [WP_066226419_1] | -
Spermidine transport out via proton antiport (periplasm) | Spermidine [cytosol] + H+ [periplasm] => H+ [cytosol] + Spermidine [periplasm] | several | - | BFA01S_RS18735 [WP_066234377_1] | -
Sucrose transport via PEP:Pyr  (periplasm) | Phosphoenolpyruvate [cytosol] + Sucrose [periplasm] => Pyruvate [cytosol] + Sucrose 6-phosphate [cytosol] | several | - | BFA01S_RS07955 [WP_066228085_1] | -
Sulfoacetate transport via ABC system (periplasm) | ATP [cytosol] + H2O [cytosol] + Sulfoacetate [periplasm] => ADP [cytosol] + H+ [cytosol] + Phosphate [cytosol] + Sulfoacetate [cytosol] | several | - | (BFA01S_RS03165 [WP_066225658_1] and BFA01S_RS09835 [WP_066229209_1] and WP_082799885.1) or (BFA01S_RS04620 [WP_066226369_1] and BFA01S_RS04625 [WP_066226371_1] and BFA01S_RS08690 [WP_066228527_1]) or (BFA01S_RS09835 [WP_066229209_1] and BFA01S_RS12985 [WP_066231042_1] and WP_082799885.1) | -
Taurine transport via ABC system (periplasm) | ATP [cytosol] + H2O [cytosol] + Taurine [periplasm] => ADP [cytosol] + H+ [cytosol] + Phosphate [cytosol] + Taurine [cytosol] | several | 3.6.3.36 | (BFA01S_RS04620 [WP_066226369_1] and BFA01S_RS04625 [WP_066226371_1] and BFA01S_RS08690 [WP_066228527_1]) or (BFA01S_RS17045 [WP_066233415_1] and BFA01S_RS17050 [WP_066233417_1] and BFA01S_RS10015 [WP_082799944_1]) | -
L-tyrosine reversible transport via proton symport (periplasm) | H+ [periplasm] + L-Tyrosine [periplasm] <=> H+ [cytosol] + L-Tyrosine [cytosol] | several | - | BFA01S_RS09100 [WP_066228763_1] or BFA01S_RS19590 [WP_066234878_1] | -
UHBZ1t LPAREN pp RPAREN | H+ [periplasm] + 4-Hydroxybenzoate [periplasm] <=> 4-Hydroxybenzoate [cytosol] + H+ [cytosol] | several | - | - | -
Urea transport via facilitate diffusion (periplasm) | Urea [periplasm] <=> Urea [cytosol] | several | - | WP_066224870.1 | -
D-arabinose transport via proton symport (periplasm) | H+ [periplasm] + D Arabinose [periplasm] => H+ [cytosol] + D Arabinose [cytosol] | several | - | - | -
D-arabinose transport via proton antiport (periplasm) | H+ [periplasm] + D Arabinose [cytosol] => H+ [cytosol] + D Arabinose [periplasm] | several | - | BFA01S_RS06020 [WP_066226985_1] or BFA01S_RS07820 [WP_066228010_1] | -
Lactose transport via proton aniport (periplasm) | Lactose [cytosol] + H+ [periplasm] => H+ [cytosol] + Lactose [periplasm] | several | - | BFA01S_RS07820 [WP_066228010_1] or BFA01S_RS14255 [WP_066231807_1] | -
Lactose transport via proton symport (periplasm) | H+ [periplasm] + Lactose [periplasm] <=> H+ [cytosol] + Lactose [cytosol] | several | - | - | -

Genes: BFA01S_RS02805, BFA01S_RS08490, allW, BFA01S_RS07820, BFA01S_RS14255, BFA01S_RS08620, BFA01S_RS08625, BFA01S_RS03165, BFA01S_RS09835, WP_082799885.1, BFA01S_RS04620, BFA01S_RS04625, BFA01S_RS08690, BFA01S_RS12985, BFA01S_RS17045, BFA01S_RS17050, BFA01S_RS10015, WP_066230782.1, BFA01S_RS04740, cysT, cysW, BFA01S_RS04755, BFA01S_RS06370, BFA01S_RS10645, BFA01S_RS16950, BFA01S_RS06020, BFA01S_RS20720, BFA01S_RS09100, BFA01S_RS12480, WP_082800109.1, BFA01S_RS05655, BFA01S_RS08455, BFA01S_RS09665, secDF, yajC, tgt, putP, WP_082799909.1, BFA01S_RS18735, BFA01S_RS07955, BFA01S_RS19590, WP_066224870.1